Organism: SAR86 cluster bacterium, genome GCA_023703515.1 (Gammaproteobacteria); 4 of 8 orthologous groups of one pathway present.

- Pgl, 6-phosphogluconolactonase (COG0363; EC 3.1.1.31): M9B40_04205 (URQ62933.1, 217 aa)
  6-phospho-D-glucono-1,5-lactone + H2O = 6-phospho-D-gluconate + H(+)
- Rpe, Ribulose-5-phosphate 3-epimerase (COG0036; EC 5.1.3.1): M9B40_00380 (URQ63257.1, 219 aa)
  D-ribulose 5-phosphate = D-xylulose 5-phosphate
- RpiA, Ribose 5-phosphate isomerase A (COG0120; EC 5.3.1.6): M9B40_00310 (URQ63244.1, 220 aa)
  aldehydo-D-ribose 5-phosphate = D-ribulose 5-phosphate
- TktA, Transketolase (COG0021; EC 2.2.1.1): M9B40_00200 (URQ63222.1, 653 aa)
  D-sedoheptulose 7-phosphate + D-glyceraldehyde 3-phosphate = aldehydo-D-ribose 5-phosphate + D-xylulose 5-phosphate
Not found in this genome: Zwf (COG0364), Gnd (COG0362), RpiB (COG0698), TalB (COG0176)

Pathway or system: Pentose phosphate pathway.
